Sevir.3G242100 targets (part 2 of 2)
Setaria viridis, PlantRegMap

Method: promoter scan with the factor's binding motif, no further support

Genes with the motif in their promoter, continued:
Sevir.5G109700, Sevir.5G110200, Sevir.5G113700, Sevir.5G114400, Sevir.5G115100, Sevir.5G115400, Sevir.5G116300, Sevir.5G116700, Sevir.5G123000, Sevir.5G123100, Sevir.5G124500, Sevir.5G126000, Sevir.5G126300, Sevir.5G127500, Sevir.5G128500, Sevir.5G129400, Sevir.5G129800, Sevir.5G130100, Sevir.5G132300, Sevir.5G132900, Sevir.5G135200, Sevir.5G136800, Sevir.5G137200, Sevir.5G137900, Sevir.5G142500,
Sevir.5G143200, Sevir.5G143600, Sevir.5G144200, Sevir.5G148000, Sevir.5G148200, Sevir.5G149100, Sevir.5G152300, Sevir.5G153100, Sevir.5G153300, Sevir.5G153600, Sevir.5G153700, Sevir.5G154000, Sevir.5G157700, Sevir.5G158900, Sevir.5G159300, Sevir.5G162200, Sevir.5G162400, Sevir.5G162600, Sevir.5G168200, Sevir.5G168800, Sevir.5G169700, Sevir.5G170400, Sevir.5G170600, Sevir.5G170700, Sevir.5G171400,
Sevir.5G172500, Sevir.5G172900, Sevir.5G176200, Sevir.5G181800, Sevir.5G184800, Sevir.5G186500, Sevir.5G186700, Sevir.5G187500, Sevir.5G189000, Sevir.5G190300, Sevir.5G190500, Sevir.5G191400, Sevir.5G192400, Sevir.5G193700, Sevir.5G195900, Sevir.5G196100, Sevir.5G196500, Sevir.5G197900, Sevir.5G199600, Sevir.5G201200, Sevir.5G201800, Sevir.5G202400, Sevir.5G206200, Sevir.5G207600, Sevir.5G208000,
Sevir.5G209200, Sevir.5G209400, Sevir.5G210000, Sevir.5G212300, Sevir.5G212800, Sevir.5G213500, Sevir.5G214800, Sevir.5G215000, Sevir.5G215600, Sevir.5G217400, Sevir.5G217900, Sevir.5G218800, Sevir.5G218900, Sevir.5G226600, Sevir.5G227000, Sevir.5G229400, Sevir.5G229500, Sevir.5G229700, Sevir.5G230800, Sevir.5G231100, Sevir.5G231700, Sevir.5G233500, Sevir.5G234400, Sevir.5G234500, Sevir.5G234800,
Sevir.5G236400, Sevir.5G236900, Sevir.5G237900, Sevir.5G238200, Sevir.5G239300, Sevir.5G240500, Sevir.5G243400, Sevir.5G243900, Sevir.5G244700, Sevir.5G244800, Sevir.5G246100, Sevir.5G246700, Sevir.5G247000, Sevir.5G247900, Sevir.5G248000, Sevir.5G249300, Sevir.5G249800, Sevir.5G251800, Sevir.5G252400, Sevir.5G255100, Sevir.5G257300, Sevir.5G258800, Sevir.5G259800, Sevir.5G263800, Sevir.5G263900,
Sevir.5G264900, Sevir.5G265900, Sevir.5G267100, Sevir.5G268000, Sevir.5G268400, Sevir.5G268800, Sevir.5G269400, Sevir.5G269900, Sevir.5G270300, Sevir.5G270600, Sevir.5G270900, Sevir.5G272000, Sevir.5G273400, Sevir.5G274900, Sevir.5G277600, Sevir.5G277800, Sevir.5G279200, Sevir.5G279800, Sevir.5G280000, Sevir.5G280400, Sevir.5G282000, Sevir.5G282200, Sevir.5G283400, Sevir.5G285300, Sevir.5G285500,
Sevir.5G286300, Sevir.5G287900, Sevir.5G288100, Sevir.5G288200, Sevir.5G288600, Sevir.5G289600, Sevir.5G291100, Sevir.5G291400, Sevir.5G292700, Sevir.5G295100, Sevir.5G295300, Sevir.5G295400, Sevir.5G298100, Sevir.5G298400, Sevir.5G298500, Sevir.5G298600, Sevir.5G301100, Sevir.5G303400, Sevir.5G307400, Sevir.5G309000, Sevir.5G309200, Sevir.5G311700, Sevir.5G312400, Sevir.5G312500, Sevir.5G313700,
Sevir.5G313900, Sevir.5G317000, Sevir.5G317600, Sevir.5G320500, Sevir.5G320600, Sevir.5G321400, Sevir.5G324500, Sevir.5G325200, Sevir.5G326200, Sevir.5G333200, Sevir.5G333700, Sevir.5G334900, Sevir.5G335300, Sevir.5G336100, Sevir.5G339300, Sevir.5G339800, Sevir.5G340000, Sevir.5G342200, Sevir.5G342900, Sevir.5G343700, Sevir.5G344900, Sevir.5G345500, Sevir.5G346200, Sevir.5G347200, Sevir.5G347800,
Sevir.5G349000, Sevir.5G349800, Sevir.5G350200, Sevir.5G351700, Sevir.5G354200, Sevir.5G355300, Sevir.5G355700, Sevir.5G357900, Sevir.5G359200, Sevir.5G360100, Sevir.5G360300, Sevir.5G360500, Sevir.5G364700, Sevir.5G366300, Sevir.5G366500, Sevir.5G366700, Sevir.5G367300, Sevir.5G370500, Sevir.5G372700, Sevir.5G374300, Sevir.5G374900, Sevir.5G379200, Sevir.5G379300, Sevir.5G380500, Sevir.5G380700,
Sevir.5G381700, Sevir.5G382500, Sevir.5G383000, Sevir.5G383100, Sevir.5G383400, Sevir.5G383500, Sevir.5G384000, Sevir.5G387900, Sevir.5G388600, Sevir.5G389600, Sevir.5G390600, Sevir.5G392400, Sevir.5G393000, Sevir.5G396000, Sevir.5G396100, Sevir.5G396400, Sevir.5G397500, Sevir.5G398700, Sevir.5G399700, Sevir.5G400100, Sevir.5G400300, Sevir.5G401500, Sevir.5G402100, Sevir.5G403000, Sevir.5G403600,
Sevir.5G404600, Sevir.5G404900, Sevir.5G408800, Sevir.5G410800, Sevir.5G412800, Sevir.5G412900, Sevir.5G414000, Sevir.5G416400, Sevir.5G417500, Sevir.5G418500, Sevir.5G421400, Sevir.5G421700, Sevir.5G423300, Sevir.5G424800, Sevir.5G426200, Sevir.5G426400, Sevir.5G426600, Sevir.5G429400, Sevir.5G432800, Sevir.5G439300, Sevir.5G439400, Sevir.5G439700, Sevir.5G440300, Sevir.5G441600, Sevir.5G442200,
Sevir.5G443600, Sevir.5G444400, Sevir.5G444700, Sevir.5G445100, Sevir.5G446700, Sevir.5G447800, Sevir.5G450000, Sevir.5G450400, Sevir.5G455200, Sevir.5G456700, Sevir.5G461800, Sevir.5G463800, Sevir.5G463900, Sevir.5G465700, Sevir.5G466300, Sevir.5G467800, Sevir.5G470800, Sevir.5G471200, Sevir.5G472200, Sevir.5G474200, Sevir.5G474400, Sevir.5G474800, Sevir.5G474900, Sevir.5G475000, Sevir.5G475500,
Sevir.5G475600, Sevir.5G476200, Sevir.5G476600, Sevir.6G001600, Sevir.6G001800, Sevir.6G002000, Sevir.6G002900, Sevir.6G003100, Sevir.6G003200, Sevir.6G004000, Sevir.6G007500, Sevir.6G007700, Sevir.6G009100, Sevir.6G010200, Sevir.6G011000, Sevir.6G012000, Sevir.6G013600, Sevir.6G015600, Sevir.6G015800, Sevir.6G016400, Sevir.6G018400, Sevir.6G019500, Sevir.6G020600, Sevir.6G021200, Sevir.6G021400,
Sevir.6G021900, Sevir.6G022400, Sevir.6G024400, Sevir.6G024900, Sevir.6G025800, Sevir.6G025900, Sevir.6G026200, Sevir.6G027500, Sevir.6G028300, Sevir.6G029400, Sevir.6G030200, Sevir.6G032800, Sevir.6G033500, Sevir.6G035600, Sevir.6G035800, Sevir.6G037400, Sevir.6G040300, Sevir.6G040700, Sevir.6G041200, Sevir.6G042100, Sevir.6G042300, Sevir.6G045000, Sevir.6G046700, Sevir.6G048500, Sevir.6G051200,
Sevir.6G051900, Sevir.6G052000, Sevir.6G052500, Sevir.6G052800, Sevir.6G053900, Sevir.6G054300, Sevir.6G055800, Sevir.6G059500, Sevir.6G059600, Sevir.6G060400, Sevir.6G061000, Sevir.6G061200, Sevir.6G062400, Sevir.6G062600, Sevir.6G063600, Sevir.6G064000, Sevir.6G066000, Sevir.6G068000, Sevir.6G068700, Sevir.6G070600, Sevir.6G073300, Sevir.6G073600, Sevir.6G073800, Sevir.6G075800, Sevir.6G076700,
Sevir.6G076900, Sevir.6G077400, Sevir.6G078000, Sevir.6G078800, Sevir.6G079300, Sevir.6G080000, Sevir.6G082200, Sevir.6G082400, Sevir.6G082700, Sevir.6G083800, Sevir.6G086000, Sevir.6G086800, Sevir.6G087200, Sevir.6G088300, Sevir.6G089600, Sevir.6G096300, Sevir.6G102000, Sevir.6G102800, Sevir.6G103000, Sevir.6G104400, Sevir.6G104900, Sevir.6G105700, Sevir.6G105900, Sevir.6G108000, Sevir.6G109300,
Sevir.6G110800, Sevir.6G112300, Sevir.6G113700, Sevir.6G113800, Sevir.6G118300, Sevir.6G118600, Sevir.6G119000, Sevir.6G122600, Sevir.6G122700, Sevir.6G123200, Sevir.6G128200, Sevir.6G128500, Sevir.6G133300, Sevir.6G134700, Sevir.6G134800, Sevir.6G135200, Sevir.6G135500, Sevir.6G136300, Sevir.6G138100, Sevir.6G140300, Sevir.6G140900, Sevir.6G144100, Sevir.6G144400, Sevir.6G144500, Sevir.6G146000,
Sevir.6G146600, Sevir.6G158900, Sevir.6G159800, Sevir.6G161400, Sevir.6G161500, Sevir.6G161700, Sevir.6G161900, Sevir.6G165500, Sevir.6G166900, Sevir.6G168600, Sevir.6G172700, Sevir.6G173300, Sevir.6G174500, Sevir.6G175400, Sevir.6G177700, Sevir.6G178200, Sevir.6G178400, Sevir.6G181000, Sevir.6G181600, Sevir.6G182000, Sevir.6G183500, Sevir.6G184300, Sevir.6G185400, Sevir.6G188100, Sevir.6G189100,
Sevir.6G191000, Sevir.6G194500, Sevir.6G196100, Sevir.6G197600, Sevir.6G197800, Sevir.6G201200, Sevir.6G201600, Sevir.6G201700, Sevir.6G202800, Sevir.6G206800, Sevir.6G207000, Sevir.6G207200, Sevir.6G208200, Sevir.6G208700, Sevir.6G211200, Sevir.6G211800, Sevir.6G212300, Sevir.6G213200, Sevir.6G216200, Sevir.6G216900, Sevir.6G218000, Sevir.6G219400, Sevir.6G219500, Sevir.6G220300, Sevir.6G220800,
Sevir.6G221300, Sevir.6G222600, Sevir.6G223200, Sevir.6G224100, Sevir.6G227600, Sevir.6G228200, Sevir.6G231400, Sevir.6G232500, Sevir.6G233900, Sevir.6G236100, Sevir.6G240100, Sevir.6G240200, Sevir.6G240300, Sevir.6G240700, Sevir.6G242600, Sevir.6G243000, Sevir.6G243700, Sevir.6G245700, Sevir.6G249200, Sevir.6G250400, Sevir.6G252700, Sevir.6G253000, Sevir.6G254000, Sevir.6G256200, Sevir.6G258000,
Sevir.6G259400, Sevir.6G259700, Sevir.6G259800, Sevir.7G000300, Sevir.7G000700, Sevir.7G002100, Sevir.7G004200, Sevir.7G005000, Sevir.7G005300, Sevir.7G005400, Sevir.7G005600, Sevir.7G006700, Sevir.7G006800, Sevir.7G007800, Sevir.7G008100, Sevir.7G008400, Sevir.7G009400, Sevir.7G012100, Sevir.7G013600, Sevir.7G016100, Sevir.7G018900, Sevir.7G019600, Sevir.7G020400, Sevir.7G020800, Sevir.7G024300,
Sevir.7G026100, Sevir.7G027900, Sevir.7G029600, Sevir.7G031000, Sevir.7G031400, Sevir.7G031700, Sevir.7G032400, Sevir.7G032600, Sevir.7G032700, Sevir.7G036600, Sevir.7G037600, Sevir.7G038400, Sevir.7G038800, Sevir.7G039300, Sevir.7G041700, Sevir.7G041800, Sevir.7G042200, Sevir.7G043100, Sevir.7G045100, Sevir.7G047800, Sevir.7G048100, Sevir.7G049300, Sevir.7G050600, Sevir.7G054500, Sevir.7G054600,
Sevir.7G054900, Sevir.7G055700, Sevir.7G058600, Sevir.7G060000, Sevir.7G060300, Sevir.7G060400, Sevir.7G062600, Sevir.7G063900, Sevir.7G064300, Sevir.7G066100, Sevir.7G068500, Sevir.7G068700, Sevir.7G069100, Sevir.7G069300, Sevir.7G071600, Sevir.7G074300, Sevir.7G075400, Sevir.7G077100, Sevir.7G078400, Sevir.7G079400, Sevir.7G081800, Sevir.7G083400, Sevir.7G086500, Sevir.7G086600, Sevir.7G088200,
Sevir.7G088900, Sevir.7G090600, Sevir.7G090900, Sevir.7G091400, Sevir.7G092100, Sevir.7G095200, Sevir.7G095300, Sevir.7G099000, Sevir.7G100000, Sevir.7G100700, Sevir.7G101700, Sevir.7G101800, Sevir.7G101900, Sevir.7G103500, Sevir.7G104500, Sevir.7G105600, Sevir.7G106100, Sevir.7G106200, Sevir.7G108600, Sevir.7G110300, Sevir.7G112500, Sevir.7G113500, Sevir.7G113800, Sevir.7G113900, Sevir.7G115600,
Sevir.7G116100, Sevir.7G116300, Sevir.7G116600, Sevir.7G117800, Sevir.7G118100, Sevir.7G119300, Sevir.7G119600, Sevir.7G122900, Sevir.7G123400, Sevir.7G123600, Sevir.7G125800, Sevir.7G126500, Sevir.7G126900, Sevir.7G129600, Sevir.7G129900, Sevir.7G130400, Sevir.7G132300, Sevir.7G132800, Sevir.7G133600, Sevir.7G135100, Sevir.7G136200, Sevir.7G140300, Sevir.7G141300, Sevir.7G142900, Sevir.7G143600,
Sevir.7G149500, Sevir.7G151100, Sevir.7G153100, Sevir.7G153600, Sevir.7G153900, Sevir.7G154400, Sevir.7G154600, Sevir.7G155900, Sevir.7G156400, Sevir.7G156600, Sevir.7G157000, Sevir.7G157100, Sevir.7G158300, Sevir.7G160100, Sevir.7G161200, Sevir.7G161300, Sevir.7G161800, Sevir.7G162200, Sevir.7G162500, Sevir.7G163200, Sevir.7G163400, Sevir.7G164300, Sevir.7G165000, Sevir.7G165200, Sevir.7G165300,
Sevir.7G166400, Sevir.7G172000, Sevir.7G172400, Sevir.7G175500, Sevir.7G176600, Sevir.7G178300, Sevir.7G178900, Sevir.7G179400, Sevir.7G180900, Sevir.7G181500, Sevir.7G183100, Sevir.7G184400, Sevir.7G186300, Sevir.7G187400, Sevir.7G188300, Sevir.7G188700, Sevir.7G189000, Sevir.7G189200, Sevir.7G189300, Sevir.7G190600, Sevir.7G190700, Sevir.7G193300, Sevir.7G195700, Sevir.7G195800, Sevir.7G196800,
Sevir.7G197000, Sevir.7G197500, Sevir.7G198300, Sevir.7G203400, Sevir.7G204400, Sevir.7G205000, Sevir.7G205400, Sevir.7G205500, Sevir.7G208200, Sevir.7G208400, Sevir.7G209900, Sevir.7G210900, Sevir.7G211000, Sevir.7G212300, Sevir.7G217000, Sevir.7G218700, Sevir.7G219200, Sevir.7G219600, Sevir.7G221700, Sevir.7G224000, Sevir.7G224800, Sevir.7G227600, Sevir.7G228700, Sevir.7G229900, Sevir.7G230400,
Sevir.7G231000, Sevir.7G231500, Sevir.7G236200, Sevir.7G237500, Sevir.7G238700, Sevir.7G240100, Sevir.7G240600, Sevir.7G242400, Sevir.7G243000, Sevir.7G244200, Sevir.7G247500, Sevir.7G249600, Sevir.7G253000, Sevir.7G255300, Sevir.7G257100, Sevir.7G259700, Sevir.7G259800, Sevir.7G259900, Sevir.7G260400, Sevir.7G260800, Sevir.7G262600, Sevir.7G262900, Sevir.7G264100, Sevir.7G266800, Sevir.7G267500,
Sevir.7G269600, Sevir.7G270600, Sevir.7G271700, Sevir.7G274000, Sevir.7G274200, Sevir.7G275100, Sevir.7G277800, Sevir.7G278200, Sevir.7G279900, Sevir.7G286300, Sevir.7G288400, Sevir.7G289700, Sevir.7G290900, Sevir.7G292600, Sevir.7G299800, Sevir.7G300500, Sevir.7G301300, Sevir.7G301400, Sevir.7G304400, Sevir.7G305600, Sevir.7G307900, Sevir.7G308400, Sevir.7G309200, Sevir.7G309300, Sevir.7G309400,
Sevir.7G310100, Sevir.7G311600, Sevir.7G312000, Sevir.7G314900, Sevir.7G315500, Sevir.7G316300, Sevir.7G316400, Sevir.7G319000, Sevir.7G319600, Sevir.7G319700, Sevir.7G320400, Sevir.7G321800, Sevir.7G322300, Sevir.7G322400, Sevir.7G322500, Sevir.7G327900, Sevir.7G328800, Sevir.7G331200, Sevir.7G332300, Sevir.7G333300, Sevir.7G333700, Sevir.7G336100, Sevir.7G339500, Sevir.7G339900, Sevir.7G340600,
Sevir.8G000700, Sevir.8G001000, Sevir.8G001600, Sevir.8G002300, Sevir.8G002500, Sevir.8G002600, Sevir.8G003900, Sevir.8G006800, Sevir.8G006900, Sevir.8G008200, Sevir.8G011300, Sevir.8G012100, Sevir.8G012200, Sevir.8G013000, Sevir.8G016100, Sevir.8G017200, Sevir.8G019600, Sevir.8G021500, Sevir.8G022500, Sevir.8G023300, Sevir.8G025300, Sevir.8G025600, Sevir.8G026200, Sevir.8G026300, Sevir.8G028000,
Sevir.8G028500, Sevir.8G029200, Sevir.8G031300, Sevir.8G033900, Sevir.8G034100, Sevir.8G034200, Sevir.8G036000, Sevir.8G038400, Sevir.8G039600, Sevir.8G040000, Sevir.8G041800, Sevir.8G042100, Sevir.8G042300, Sevir.8G042700, Sevir.8G042800, Sevir.8G043400, Sevir.8G044400, Sevir.8G045500, Sevir.8G045800, Sevir.8G046100, Sevir.8G047000, Sevir.8G048900, Sevir.8G049900, Sevir.8G050400, Sevir.8G052300,
Sevir.8G052900, Sevir.8G053800, Sevir.8G054900, Sevir.8G057600, Sevir.8G058800, Sevir.8G060100, Sevir.8G060300, Sevir.8G061100, Sevir.8G064100, Sevir.8G065100, Sevir.8G065700, Sevir.8G067900, Sevir.8G068900, Sevir.8G069000, Sevir.8G069500, Sevir.8G069700, Sevir.8G071900, Sevir.8G076500, Sevir.8G077600, Sevir.8G079700, Sevir.8G080900, Sevir.8G085000, Sevir.8G085200, Sevir.8G087200, Sevir.8G088500,
Sevir.8G090100, Sevir.8G090400, Sevir.8G092200, Sevir.8G092400, Sevir.8G094600, Sevir.8G096600, Sevir.8G096800, Sevir.8G098600, Sevir.8G099200, Sevir.8G100000, Sevir.8G100700, Sevir.8G101100, Sevir.8G103500, Sevir.8G107100, Sevir.8G111100, Sevir.8G114000, Sevir.8G114300, Sevir.8G117600, Sevir.8G122500, Sevir.8G123500, Sevir.8G124800, Sevir.8G126900, Sevir.8G127100, Sevir.8G129200, Sevir.8G129500,
Sevir.8G130300, Sevir.8G132000, Sevir.8G134100, Sevir.8G135300, Sevir.8G135800, Sevir.8G138700, Sevir.8G141100, Sevir.8G141900, Sevir.8G147200, Sevir.8G147600, Sevir.8G149000, Sevir.8G151200, Sevir.8G151500, Sevir.8G152100, Sevir.8G152200, Sevir.8G152400, Sevir.8G152500, Sevir.8G153200, Sevir.8G153800, Sevir.8G154200, Sevir.8G154800, Sevir.8G154900, Sevir.8G155800, Sevir.8G156700, Sevir.8G157000,
Sevir.8G157500, Sevir.8G158600, Sevir.8G158700, Sevir.8G158900, Sevir.8G160800, Sevir.8G162800, Sevir.8G165200, Sevir.8G167500, Sevir.8G169400, Sevir.8G169700, Sevir.8G170900, Sevir.8G176200, Sevir.8G176800, Sevir.8G177600, Sevir.8G179400, Sevir.8G180000, Sevir.8G182200, Sevir.8G183900, Sevir.8G184900, Sevir.8G186600, Sevir.8G187400, Sevir.8G191400, Sevir.8G192100, Sevir.8G192400, Sevir.8G192800,
Sevir.8G195300, Sevir.8G196100, Sevir.8G199600, Sevir.8G200200, Sevir.8G202500, Sevir.8G205000, Sevir.8G205400, Sevir.8G207600, Sevir.8G210100, Sevir.8G211000, Sevir.8G211700, Sevir.8G215100, Sevir.8G215300, Sevir.8G215400, Sevir.8G215600, Sevir.8G217300, Sevir.8G218300, Sevir.8G219000, Sevir.8G219700, Sevir.8G221300, Sevir.8G222500, Sevir.8G224200, Sevir.8G225000, Sevir.8G225200, Sevir.8G226300,
Sevir.8G227100, Sevir.8G227400, Sevir.8G227500, Sevir.8G230800, Sevir.8G232300, Sevir.8G233100, Sevir.8G233700, Sevir.8G235600, Sevir.8G235700, Sevir.8G237700, Sevir.8G238500, Sevir.8G238600, Sevir.8G241000, Sevir.8G242600, Sevir.8G244500, Sevir.8G246000, Sevir.8G250200, Sevir.8G250300, Sevir.8G251200, Sevir.8G254000, Sevir.8G254800, Sevir.8G255200, Sevir.8G255500, Sevir.8G257400, Sevir.8G257500,
Sevir.8G257600, Sevir.8G260400, Sevir.8G261000, Sevir.8G261300, Sevir.8G262700, Sevir.9G000500, Sevir.9G001300, Sevir.9G003100, Sevir.9G003200, Sevir.9G003400, Sevir.9G005900, Sevir.9G006200, Sevir.9G007000, Sevir.9G009400, Sevir.9G011000, Sevir.9G011700, Sevir.9G012100, Sevir.9G016300, Sevir.9G016400, Sevir.9G016500, Sevir.9G017300, Sevir.9G018600, Sevir.9G019300, Sevir.9G019700, Sevir.9G019800,
Sevir.9G023400, Sevir.9G024900, Sevir.9G025300, Sevir.9G026000, Sevir.9G026500, Sevir.9G027400, Sevir.9G029800, Sevir.9G029900, Sevir.9G031600, Sevir.9G034600, Sevir.9G035400, Sevir.9G036000, Sevir.9G037100, Sevir.9G038400, Sevir.9G040300, Sevir.9G040700, Sevir.9G041200, Sevir.9G044700, Sevir.9G044800, Sevir.9G046000, Sevir.9G046800, Sevir.9G049000, Sevir.9G050300, Sevir.9G054900, Sevir.9G055800,
Sevir.9G056200, Sevir.9G058400, Sevir.9G060800, Sevir.9G062300, Sevir.9G063700, Sevir.9G065100, Sevir.9G065600, Sevir.9G065700, Sevir.9G066500, Sevir.9G066800, Sevir.9G067200, Sevir.9G067900, Sevir.9G070100, Sevir.9G072100, Sevir.9G073200, Sevir.9G073600, Sevir.9G076900, Sevir.9G077500, Sevir.9G078800, Sevir.9G079400, Sevir.9G084100, Sevir.9G084600, Sevir.9G086000, Sevir.9G088900, Sevir.9G089900,
Sevir.9G092800, Sevir.9G093300, Sevir.9G093800, Sevir.9G094300, Sevir.9G094600, Sevir.9G095000, Sevir.9G095500, Sevir.9G095600, Sevir.9G096000, Sevir.9G096200, Sevir.9G097000, Sevir.9G097100, Sevir.9G097800, Sevir.9G097900, Sevir.9G098300, Sevir.9G099000, Sevir.9G103400, Sevir.9G104700, Sevir.9G108300, Sevir.9G110800, Sevir.9G110900, Sevir.9G111500, Sevir.9G111900, Sevir.9G114800, Sevir.9G115500,
Sevir.9G116100, Sevir.9G117400, Sevir.9G117600, Sevir.9G119000, Sevir.9G119300, Sevir.9G119800, Sevir.9G119900, Sevir.9G120200, Sevir.9G121600, Sevir.9G122000, Sevir.9G124600, Sevir.9G124800, Sevir.9G125200, Sevir.9G125700, Sevir.9G127100, Sevir.9G127700, Sevir.9G127800, Sevir.9G128900, Sevir.9G129100, Sevir.9G129800, Sevir.9G130600, Sevir.9G135700, Sevir.9G139300, Sevir.9G140400, Sevir.9G140700,
Sevir.9G142700, Sevir.9G146100, Sevir.9G149100, Sevir.9G150600, Sevir.9G151100, Sevir.9G151300, Sevir.9G152200, Sevir.9G152700, Sevir.9G153700, Sevir.9G157300, Sevir.9G158100, Sevir.9G159100, Sevir.9G159500, Sevir.9G159900, Sevir.9G162200, Sevir.9G162900, Sevir.9G164000, Sevir.9G164600, Sevir.9G165100, Sevir.9G165600, Sevir.9G165700, Sevir.9G166400, Sevir.9G167100, Sevir.9G168100, Sevir.9G169000,
Sevir.9G169200, Sevir.9G169600, Sevir.9G171900, Sevir.9G172700, Sevir.9G175400, Sevir.9G176400, Sevir.9G176700, Sevir.9G177400, Sevir.9G178200, Sevir.9G179000, Sevir.9G184400, Sevir.9G184900, Sevir.9G185000, Sevir.9G185200, Sevir.9G187900, Sevir.9G188500, Sevir.9G188900, Sevir.9G193600, Sevir.9G193700, Sevir.9G194100, Sevir.9G194900, Sevir.9G197100, Sevir.9G198300, Sevir.9G202100, Sevir.9G202200,
Sevir.9G202500, Sevir.9G204000, Sevir.9G204900, Sevir.9G207600, Sevir.9G209600, Sevir.9G210000, Sevir.9G210800, Sevir.9G212100, Sevir.9G212900, Sevir.9G213500, Sevir.9G214600, Sevir.9G220500, Sevir.9G220600, Sevir.9G222200, Sevir.9G222600, Sevir.9G224000, Sevir.9G226600, Sevir.9G228500, Sevir.9G229500, Sevir.9G230500, Sevir.9G231900, Sevir.9G232600, Sevir.9G233600, Sevir.9G235000, Sevir.9G235500,
Sevir.9G239200, Sevir.9G241800, Sevir.9G242800, Sevir.9G243200, Sevir.9G245200, Sevir.9G245500, Sevir.9G246500, Sevir.9G247100, Sevir.9G248200, Sevir.9G248300, Sevir.9G248800, Sevir.9G249500, Sevir.9G249800, Sevir.9G250500, Sevir.9G253800, Sevir.9G254300, Sevir.9G259100, Sevir.9G260000, Sevir.9G260100, Sevir.9G261200, Sevir.9G262200, Sevir.9G263200, Sevir.9G263700, Sevir.9G265400, Sevir.9G268500,
Sevir.9G272300, Sevir.9G272400, Sevir.9G274600, Sevir.9G278400, Sevir.9G278700, Sevir.9G279200, Sevir.9G279300, Sevir.9G280300, Sevir.9G288100, Sevir.9G288900, Sevir.9G289900, Sevir.9G290300, Sevir.9G293000, Sevir.9G293400, Sevir.9G294500, Sevir.9G294700, Sevir.9G295500, Sevir.9G296900, Sevir.9G297000, Sevir.9G297200, Sevir.9G297300, Sevir.9G297600, Sevir.9G297900, Sevir.9G298200, Sevir.9G300200,
Sevir.9G300900, Sevir.9G303500, Sevir.9G304500, Sevir.9G304700, Sevir.9G304800, Sevir.9G305400, Sevir.9G305700, Sevir.9G305800, Sevir.9G306100, Sevir.9G306300, Sevir.9G310300, Sevir.9G311500, Sevir.9G311800, Sevir.9G313300, Sevir.9G313600, Sevir.9G313700, Sevir.9G314000, Sevir.9G314100, Sevir.9G316300, Sevir.9G317100, Sevir.9G317700, Sevir.9G318000, Sevir.9G318300, Sevir.9G318700, Sevir.9G319100,
Sevir.9G319200, Sevir.9G321800, Sevir.9G322000, Sevir.9G322200, Sevir.9G322900, Sevir.9G323600, Sevir.9G326800, Sevir.9G327300, Sevir.9G327400, Sevir.9G327900, Sevir.9G328200, Sevir.9G329800, Sevir.9G330800, Sevir.9G331800, Sevir.9G332000, Sevir.9G334300, Sevir.9G334600, Sevir.9G335700, Sevir.9G341500, Sevir.9G342300, Sevir.9G342400, Sevir.9G343200, Sevir.9G345200, Sevir.9G346100, Sevir.9G346400,
Sevir.9G347500, Sevir.9G348600, Sevir.9G354300, Sevir.9G354900, Sevir.9G358600, Sevir.9G359600, Sevir.9G360900, Sevir.9G361200, Sevir.9G364600, Sevir.9G364900, Sevir.9G365400, Sevir.9G365500, Sevir.9G365900, Sevir.9G366300, Sevir.9G366400, Sevir.9G367200, Sevir.9G367900, Sevir.9G368200, Sevir.9G371300, Sevir.9G373600, Sevir.9G374900, Sevir.9G376500, Sevir.9G376800, Sevir.9G377900, Sevir.9G378200,
Sevir.9G378600, Sevir.9G379100, Sevir.9G380700, Sevir.9G380900, Sevir.9G381100, Sevir.9G384500, Sevir.9G385300, Sevir.9G385400, Sevir.9G386700, Sevir.9G386900, Sevir.9G388400, Sevir.9G389400, Sevir.9G393300, Sevir.9G395800, Sevir.9G397600, Sevir.9G398900, Sevir.9G401800, Sevir.9G402300, Sevir.9G402500, Sevir.9G403200, Sevir.9G405700, Sevir.9G406100, Sevir.9G408700, Sevir.9G411400, Sevir.9G414300,
Sevir.9G414500, Sevir.9G415300, Sevir.9G415600, Sevir.9G416100, Sevir.9G416900, Sevir.9G419000, Sevir.9G419100, Sevir.9G419500, Sevir.9G421400, Sevir.9G424900, Sevir.9G428800, Sevir.9G428900, Sevir.9G429400, Sevir.9G429900, Sevir.9G430000, Sevir.9G432200, Sevir.9G434600, Sevir.9G435800, Sevir.9G437200, Sevir.9G437300, Sevir.9G438000, Sevir.9G438600, Sevir.9G440000, Sevir.9G440300, Sevir.9G440500,
Sevir.9G442300, Sevir.9G443300, Sevir.9G444000, Sevir.9G444400, Sevir.9G446800, Sevir.9G448000, Sevir.9G448100, Sevir.9G448800, Sevir.9G450100, Sevir.9G456800, Sevir.9G458500, Sevir.9G460300, Sevir.9G462400, Sevir.9G462800, Sevir.9G464600, Sevir.9G469600, Sevir.9G470100, Sevir.9G470900, Sevir.9G472600, Sevir.9G472700, Sevir.9G473700, Sevir.9G476400, Sevir.9G476500, Sevir.9G477800, Sevir.9G479000,
Sevir.9G480100, Sevir.9G480400, Sevir.9G482100, Sevir.9G482200, Sevir.9G483100, Sevir.9G483600, Sevir.9G485300, Sevir.9G486100, Sevir.9G487900, Sevir.9G489600, Sevir.9G490000, Sevir.9G491700, Sevir.9G491800, Sevir.9G493600, Sevir.9G495500, Sevir.9G495900, Sevir.9G496600, Sevir.9G496800, Sevir.9G500400, Sevir.9G503200, Sevir.9G504500, Sevir.9G504800, Sevir.9G508200, Sevir.9G508600, Sevir.9G512800,
Sevir.9G513100, Sevir.9G513200, Sevir.9G514800, Sevir.9G517000, Sevir.9G518900, Sevir.9G519400, Sevir.9G519800, Sevir.9G520800, Sevir.9G521200, Sevir.9G522400, Sevir.9G522500, Sevir.9G522800, Sevir.9G523100, Sevir.9G524300, Sevir.9G524400, Sevir.9G524900, Sevir.9G525000, Sevir.9G525200, Sevir.9G526600, Sevir.9G528600, Sevir.9G530500, Sevir.9G531800, Sevir.9G532600, Sevir.9G536700, Sevir.9G537000,
Sevir.9G539600, Sevir.9G541600, Sevir.9G542500, Sevir.9G543100, Sevir.9G543900, Sevir.9G546100, Sevir.9G547000, Sevir.9G548700, Sevir.9G549600, Sevir.9G549700, Sevir.9G551200, Sevir.9G552200, Sevir.9G552600, Sevir.9G556600, Sevir.9G556800, Sevir.9G557600, Sevir.9G557700, Sevir.9G558500, Sevir.9G559000, Sevir.9G560600, Sevir.9G562500, Sevir.9G562700, Sevir.9G563300, Sevir.9G564100, Sevir.9G564400,
Sevir.9G564700, Sevir.9G564800, Sevir.9G564900, Sevir.9G565400, Sevir.9G566200, Sevir.9G570000, Sevir.9G571500, Sevir.9G572000, Sevir.9G572300, Sevir.9G572500, Sevir.9G572700, Sevir.9G574300, Sevir.9G575300, Sevir.9G577500, Sevir.9G578100, Sevir.9G580000, Sevir.9G581200, Sevir.9G583200, Sevir.9G583400, Sevir.J003100, Sevir.J004000, Sevir.J005200, Sevir.J005500, Sevir.J005800, Sevir.J006300,
Sevir.J007000, Sevir.J009000, Sevir.J010300, Sevir.J012600, Sevir.J016000, Sevir.J016800
